L-isoleucine biosynthesis in Vibrio proteolyticus NBRC 13287

Class: Amino-acid biosynthesis. Proteins placed by automatic annotation (unreviewed entries).

Sub-pathway: 2-oxobutanoate from L-threonine
Step 1 of 1: threonine ammonia-lyase (EC 4.3.1.19). Genes: ilvA (VPR01S_22_00310, U3BHA6)
  L-threonine = 2-oxobutanoate + NH4(+) [RHEA:22108]

Sub-pathway: L-isoleucine from 2-oxobutanoate
Step 1 of 4: acetolactate synthase (EC 2.2.1.6). Genes: ilvI (VPR01S_21_00110, U2ZMD8), ilvG (VPR01S_22_00270, U3A5Q2), ilvH (VPR01S_21_00120, U3A6H7)
  2 pyruvate + H(+) = (2S)-2-acetolactate + CO2 [RHEA:25249]
Step 2 of 4: ketol-acid reductoisomerase (NADP(+)) (EC 1.1.1.86); ketol-acid reductoisomerase [NAD(P)(+)] (EC 1.1.1.383). Genes: ilvC (VPR01S_27_00080, U3BS57)
  (2R)-2,3-dihydroxy-3-methylbutanoate + NADP(+) = (2S)-2-acetolactate + NADPH + H(+) [RHEA:22068]
  (2R,3R)-2,3-dihydroxy-3-methylpentanoate + NADP(+) = (S)-2-ethyl-2-hydroxy-3-oxobutanoate + NADPH + H(+) [RHEA:13493]
Step 3 of 4: dihydroxy-acid dehydratase (EC 4.2.1.9). Genes: ilvD (VPR01S_22_00300, U3BR87)
  (2R)-2,3-dihydroxy-3-methylbutanoate = 3-methyl-2-oxobutanoate + H2O [RHEA:24809]
  (2R,3R)-2,3-dihydroxy-3-methylpentanoate = (S)-3-methyl-2-oxopentanoate + H2O [RHEA:27694]
Step 4 of 4: branched-chain-amino-acid transaminase (EC 2.6.1.42). Genes: ilvE (VPR01S_22_00290, U3A6S7)
  L-isoleucine + 2-oxoglutarate = (S)-3-methyl-2-oxopentanoate + L-glutamate [RHEA:24801]
  L-leucine + 2-oxoglutarate = 4-methyl-2-oxopentanoate + L-glutamate [RHEA:18321]
  L-valine + 2-oxoglutarate = 3-methyl-2-oxobutanoate + L-glutamate [RHEA:24813]
